MapMan bin: Nutrient uptake > sulfur assimilation > sulfate assimilation > (phospho)adenosine phosphosulfate reductase (APR)
Species: Oryza sativa ssp. indica
Database: MapMan bin assignment (PLAZA 5.0)
Identifier: 25.2.1.3
Parent bin: Nutrient uptake > sulfur assimilation > sulfate assimilation

Genes assigned to this bin (1):
- OsR498G0714402400.01
